Organism: Rubrivirga marina. Proteins placed by automatic annotation (unreviewed entries).

Sub-pathway: GDP-L-fucose from GDP-alpha-D-mannose
Step 2 of 2: GDP-L-fucose synthase (EC 1.1.1.271). Genes: fcl (BSZ37_12270, A0A271J1L6)
  GDP-beta-L-fucose + NADP(+) = GDP-4-dehydro-alpha-D-rhamnose + NADPH + H(+) [RHEA:18885]

Pathway: GDP-L-fucose biosynthesis via de novo pathway (nucleotide-sugar biosynthesis) in Rubrivirga marina.
